Pathway: Efferocytosis - Allosphingosinicella flava
KEGG pathway sflv04148
Organism: Allosphingosinicella flava (Prokaryotes > Bacteria > Alphaproteobacteria > Allosphingosinicella)
Genes are placed on KEGG's reference pathway by orthology. The organism may not use every step.
Class: Cellular Processes > Transport and catabolism

Genes:
  IC614_04440: type III PLP-dependent enzyme [K01581; EC 4.1.1.17]
  petA (IC614_05210): ubiquinol-cytochrome c reductase iron-sulfur subunit [K00411; EC 7.1.1.8]
